Pathway: Phosphotransferase system (PTS) - Rhodopirellula baltica
KEGG pathway rba02060
Organism: Rhodopirellula baltica (Prokaryotes > Bacteria > Planctomycetota > Rhodopirellula)
Genes are placed on KEGG's reference pathway by orthology. The organism may not use every step.
Class: Environmental Information Processing > Membrane transport

## Interactions and regulation (reference wiring, genes placed by orthology)
- Key: -> activation, -| inhibition, => induced expression, =| repressed expression, --- binding, -+- dissociation, ..> indirect effect, -/- lost interaction, ... state change.
- ptsI/RB2992 [ptsI] -> ptsH (phosphorylation)
- ptsH -> fruA (phosphorylation)
- Nitrogen is linked to fruA/ptsN (relation type not given)

## Genes
- ptsI (RB8591): phosphoenolpyruvate-protein phosphotransferase [K08483; EC 2.7.3.9]
- RB2992: phosphoenolpyruvate-protein phosphotransferase [K08483; EC 2.7.3.9]
- ptsH (RB8588): phosphocarrier protein HPr [K02784]
- fruA (RB8584): PTS system, fructose-specific enzyme II, BC component [K02768, K02806; EC 2.7.1.202, 2.7.1.-]
- ptsN (RB5795): probable PTS system, fructose-specific IIABC component [K02806; EC 2.7.1.-]
